One subsystem of AGORA2 Comamonas aquatica NBRC 14918, a genome-scale metabolic model of Comamonas aquatica NBRC 14918, version 2.01: 19 reactions and 15 genes.

1. aconitase (half-reaction A, Citrate hydro-lyase), EC 4.2.1.3
   Citrate ⇌ cis-Aconitate + H2O  (cytosol)
   Genes: CA2_RS02690 or (unknown gene and CA2_RS02690)

2. aconitase (half-reaction B, Isocitrate hydro-lyase), EC 4.2.1.3
   cis-Aconitate + H2O ⇌ Isocitrate  (cytosol)
   Genes: CA2_RS02690 or (unknown gene and CA2_RS02690)

3. Isocitrate lyase, EC 4.1.3.1
   Isocitrate → glyoxylate + Succinate  (cytosol)
   Genes: CA2_RS10615

4. succinate dehydrogenase, EC 1.3.5.2
   FAD + Succinate ⇌ FADH2 + Fumarate  (cytosol)
   Genes: CA2_RS02720 or CA2_RS02725 or (CA2_RS02730 and CA2_RS02735 and unknown gene)

5. fumarate reductase, EC 1.3.99.1
   Fumarate + Menaquinol 8 → Menaquinone 8 + Succinate  (cytosol)
   Genes: CA2_RS02730 or unknown genes and CA2_RS02725 and CA2_RS02720 and unknown gene) or (CA2_RS02730 and CA2_RS02735)

6. Malate dehydrogenase (menaquinone 8 as acceptor), EC 1.1.5.4
   L-malate + Menaquinone 8 → Menaquinol 8 + Oxaloacetate  (cytosol)
   Genes: CA2_RS06310

7. Malate Dehydrogenase, EC 1.1.1.299, 1.1.1.37
   L-malate + NAD+ ⇌ H+ + NADH + Oxaloacetate  (cytosol)
   Genes: CA2_RS02710

8. Oxaloacetate synthase, reversible, EC 2.3.3.1, 2.3.3.3, 4.1.3.7
   Citrate + CoA + H+ ⇌ Acetyl-CoA + H2O + Oxaloacetate  (cytosol)
   Genes: CA2_RS02745

9. succinate dehydrogenase (irreversible), EC 1.3.5.2
   Ubiquinone-8 + Succinate → Fumarate + Ubiquinol-8  (cytosol)
   Genes: CA2_RS02730 or unknown genes and CA2_RS02725 and unknown gene and CA2_RS02720 and unknown gene) or (CA2_RS02730 and CA2_RS02735)

10. fumarate reductase, EC 1.3.99.1
   2-Demethylmenaquinol 8 + Fumarate → 2-Demethylmenaquinone 8 + Succinate  (cytosol)
   Genes: CA2_RS02730 or unknown genes and CA2_RS02725 and CA2_RS02720 and unknown genes or (CA2_RS02730 and CA2_RS02735)

11. succinyl-CoA synthetase (ADP-forming), EC 6.2.1.5
   ATP + CoA + Succinate ⇌ ADP + phosphate + Succinyl-CoA  (cytosol)
   Genes: CA2_RS09720 and CA2_RS09725

12. succinyl-CoA:enzyme N6-(dihydrolipoyl)lysine S-succinyltransferase, irreversible
   dihydrolipoamide + Succinyl-CoA → S-Succinyldihydrolipoamide + CoA  (cytosol)
   Genes: CA2_RS14030

13. 3-Carboxy-1-hydroxypropyl-ThPP:lipoamide, EC 1.2.4.2
   3-Carboxy-1-hydroxypropyl-ThPP + lipoamide ⇌ S-Succinyldihydrolipoamide + Thiamine diphosphate  (cytosol)
   Genes: CA2_RS14035

14. 2-oxoglutarate dehydrogenase, EC 1.2.4.2
   2-Oxoglutarate + H+ + Thiamine diphosphate → 3-Carboxy-1-hydroxypropyl-ThPP + CO2  (cytosol)
   Genes: CA2_RS14035

15. fumarate reductase, EC 1.3.99.1
   Fumarate + Ubiquinol-8 → Ubiquinone-8 + Succinate  (cytosol)

16. Fumarase, EC 4.2.1.2
   Fumarate + H2O ⇌ L-malate  (cytosol)
   Genes: CA2_RS02230 or CA2_RS02280

17. (S)-Malate:FAD oxidoreductase, irreversible
   FAD + L-malate → FADH2 + Oxaloacetate  (cytosol)
   Genes: CA2_RS06310

18. Malate dehydrogenase (ubiquinone 8 as acceptor), EC 1.1.5.4
   L-malate + Ubiquinone-8 → Oxaloacetate + Ubiquinol-8  (cytosol)
   Genes: CA2_RS06310

19. succinate dehyrdogenase, EC 1.3.99.1
   FADH2 + Ubiquinone-8 ⇌ FAD + Ubiquinol-8  (cytosol)
   Genes: (CA2_RS02730 and CA2_RS02735) or CA2_RS02720 or CA2_RS02725

Subsystem: Citric acid cycle